1-deoxy-D-xylulose 5-phosphate biosynthesis in Leptobacterium flavescens

Class: Metabolic intermediate biosynthesis. Proteins placed by automatic annotation (unreviewed entries).

Sub-pathway: 1-deoxy-D-xylulose 5-phosphate from D-glyceraldehyde 3-phosphate and pyruvate
Step 1 of 1: 1-deoxy-D-xylulose-5-phosphate synthase (EC 2.2.1.7). Genes: dxs (GWK08_06535, A0A6P0UMJ1)
  D-glyceraldehyde 3-phosphate + pyruvate + H(+) = 1-deoxy-D-xylulose 5-phosphate + CO2 [RHEA:12605]
